2-methyladeninyl adenosylcobamide biosynthesis from adenosylcobinamide-GDP in Corynebacterium pseudopelargi
Subsystem of Corynebacterium-Pseudopelargi (paromita98/RECONSTRUCTION-OF-GENOME-SCALE-METABOLIC-MODEL), a genome-scale metabolic model of Corynebacterium pseudopelargi. It holds 6 reactions and 3 genes.

1. Nicotinate-nucleotide:dimethylbenzimidazole phospho-D-ribosyltransferase (rxn02897_c0), EC 2.4.2.21
   Nicotinate ribonucleotide + Dimethylbenzimidazole <-> H+ + Niacin + alpha-Ribazole 5'-phosphate  (cytosol)
   Genes: NZ_CP033898_1_776994_776131

2. alpha-ribazole 5-phosphate phosphatase (rxn03150_c0), EC 3.1.3.73
   H2O + alpha-Ribazole 5'-phosphate -> Phosphate + alpha-Ribazole  (cytosol)
   Genes: NZ_CP033898_1_729128_730267

3. Adenosylcobalamin 5'-phosphate synthase (rxn03538_c0), EC 2.7.8.26
   alpha-Ribazole + Adenosylcobinamide-GDP <-> H+ + GMP + Calomide  (cytosol)
   Genes: NZ_CP033898_1_776009_775194

4. Nicotinate-nucleotide 5-hydroxybenzimidazole phosphoribosyltransferase (rxn10582_c0), EC 2.4.2.21
   Nicotinate ribonucleotide + 5-hydroxybenzimidazole -> H+ + Niacin + N1-(5-Phospho-alpha-D-ribosyl)-5-hydroxybenzimidazole  (cytosol)
   Genes: NZ_CP033898_1_776994_776131

5. adenosylcobinamide-GDP ribazoletransferase (rxn46006_c0), EC 2.7.8.26
   Adenosylcobinamide-GDP + N1-(5-Phospho-alpha-D-ribosyl)-5-hydroxybenzimidazole -> H+ + GMP + Coalpha-[alpha-(5-hydroxybenzimidazolyl)]-Cobeta-adenosylcobamide 5'-phosphate  (cytosol)
   Genes: NZ_CP033898_1_776009_775194

6. adenosylcobalamin/?-ribazole phosphatase (rxn48494_c0), EC 3.1.3.73
   H2O + Coalpha-[alpha-(5-hydroxybenzimidazolyl)]-Cobeta-adenosylcobamide 5'-phosphate -> Phosphate + Coalpha-[alpha-(5-hydroxybenzimidazolyl)]-Cobeta-adenosylcobamide  (cytosol)
   Genes: NZ_CP033898_1_729128_730267

Genes: NZ_CP033898_1_776994_776131, NZ_CP033898_1_729128_730267, NZ_CP033898_1_776009_775194